# Biosynthesis of siderophore group nonribosomal peptides - Streptomyces griseoaurantiacus
KEGG pathway sgrs01053
Organism: Streptomyces griseoaurantiacus (Prokaryotes > Bacteria > Actinomycetota > Streptomyces)
The steps and any description are KEGG's general ones. This genome's genes are matched to them by orthology.
Only part of this genome's gene assignments is listed here.
Class: Metabolism > Metabolism of terpenoids and polyketides

## Genes
V9K83_21520: amino acid adenylation domain-containing protein [K04780; EC 6.2.1.66]
